MapMan bin: Carbohydrate metabolism > plastidial glycolysis > pyruvate kinase
Species: Ananas comosus
Database: MapMan bin assignment (PLAZA 5.0)
Identifier: 3.12.8
Parent bin: Carbohydrate metabolism > plastidial glycolysis

Genes assigned to this bin (4):
Aco006068, Aco008830, LOC109707372, LOC109708822
